NAD(+) biosynthesis in Pacificispira spongiicola

Class: Cofactor biosynthesis. Proteins placed by automatic annotation (unreviewed entries).

Sub-pathway: deamido-NAD(+) from nicotinate D-ribonucleotide
Step 1 of 1: nicotinate-nucleotide adenylyltransferase (EC 2.7.7.18). Genes: nadD (HH303_14605, A0A7Y0E1V7)
  nicotinate beta-D-ribonucleotide + ATP + H(+) = deamido-NAD(+) + diphosphate [RHEA:22860]

Sub-pathway: NAD(+) from deamido-NAD(+) (L-Gln route)
Step 1 of 1: NAD(+) synthase (glutamine-hydrolyzing) (EC 6.3.5.1). Genes: nadE (HH303_07545, A0A7Y0DZ81)
  deamido-NAD(+) + L-glutamine + ATP + H2O = L-glutamate + AMP + diphosphate + NAD(+) + H(+) [RHEA:24384]

Sub-pathway: quinolinate from L-kynurenine
Step 2 of 3: kynureninase (EC 3.7.1.3). Genes: kynU (HH303_15000, A0A7Y0HHD7)
  3-hydroxy-L-kynurenine + H2O = 3-hydroxyanthranilate + L-alanine + H(+) [RHEA:25143]
  L-kynurenine + H2O = anthranilate + L-alanine + H(+) [RHEA:16813]
